Organism: Miscanthus sinensis
Source: MapMan bin assignment (PLAZA 5.0)

Genes assigned to this bin (2):
- Misin08G038000
- Misin07G038200

MapMan bin: Protein homeostasis > ubiquitin-proteasome system > 26S proteasome > 19S regulatory particle > non-ATPase components > regulatory component RPN1
Identifier: 19.2.5.2.2.1
Parent bin: Protein homeostasis > ubiquitin-proteasome system > 26S proteasome > 19S regulatory particle > non-ATPase components
